Organism: Homo sapiens
Evidence: text mining, prediction, high-throughput screens or automatic expansion of pathway diagrams; not curated as such by hand

Text-mined or predicted regulation:
Transcription factors without a cited paper, each regulates transcription of [this gene product]: ETS1, FOS [PAZAR, DoRothEA confidence D]; YY1 [ENCODE-proximal]

Target: MRPL47
Identifier: Q9HD33
Protein name: Large ribosomal subunit protein uL29m